MapMan bin: DNA damage response > homologous recombination repair (HR) > BRCC DNA-damage response complex
Species: Salvia bowleyana
Database: MapMan bin assignment (PLAZA 5.0)
Identifier: 14.3.2
Parent bin: DNA damage response > homologous recombination repair (HR)
Child terms with annotated genes: DNA damage response > homologous recombination repair (HR) > BRCC DNA-damage response complex > component BRCA2 (2); DNA damage response > homologous recombination repair (HR) > BRCC DNA-damage response complex > component BRCC36 (2); DNA damage response > homologous recombination repair (HR) > BRCC DNA-damage response complex > component BRCC45 (1); DNA damage response > homologous recombination repair (HR) > BRCC DNA-damage response complex > component RAD51 (1); DNA damage response > homologous recombination repair (HR) > BRCC DNA-damage response complex > component NBA1 (1)

DNA damage response > homologous recombination repair (HR) > BRCC DNA-damage response complex > component BRCA2 (2):
SalBow5G0042, SalBow5G1296

DNA damage response > homologous recombination repair (HR) > BRCC DNA-damage response complex > component BRCC36 (2):
- SalBow2G2365
- SalBow8G0881

DNA damage response > homologous recombination repair (HR) > BRCC DNA-damage response complex > component BRCC45 (1):
- SalBow7G2189

DNA damage response > homologous recombination repair (HR) > BRCC DNA-damage response complex > component RAD51 (1):
SalBow6G1528

DNA damage response > homologous recombination repair (HR) > BRCC DNA-damage response complex > component NBA1 (1):
- SalBow4G2766
